EMBL GEMs Nocardia tenerifensis NBRC 101015: Glycolysis / Gluconeogenesis
Organism: Nocardia tenerifensis NBRC 101015
19 reactions and 34 genes.
The model file names no subsystems; reactions are grouped by the subsystem or pathway that their identifiers have in BiGG, VMH, KEGG or MetaCyc, so a group may be only a fragment of its pathway.

1. Alcohol dehydrogenase (ethanol, NADP), EC 1.1.1.1, 1.1.1.184, 1.1.1.2
   Ethanol + NADP+ <=> Acetaldehyde + H+ + NADPH  (cytosol)
   Genes: WP_040739485.1 or WP_040741761.1

2. Enolase, EC 4.2.1.11
   D-Glycerate 2-phosphate <=> H2O + Phosphoenolpyruvate  (cytosol)
   Genes: WP_040738818.1

3. Pyruvate kinase, EC 2.7.1.40
   ADP + H+ + Phosphoenolpyruvate => ATP + Pyruvate  (cytosol)
   Genes: WP_040740458.1 or WP_083894393.1

4. Phosphoenolpyruvate synthase, EC 2.7.9.2
   ATP + H2O + Pyruvate => AMP + 2 H+ + Phosphoenolpyruvate + Phosphate  (cytosol)
   Genes: WP_040743571.1 or WP_040743607.1 or WP_051186494.1

5. Fructose-bisphosphate aldolase, EC 4.1.2.13
   D-Fructose 1,6-bisphosphate <=> Dihydroxyacetone phosphate + Glyceraldehyde 3-phosphate  (cytosol)
   Genes: WP_040739516.1 or WP_040739697.1

6. Triose-phosphate isomerase, EC 5.3.1.1
   Dihydroxyacetone phosphate <=> Glyceraldehyde 3-phosphate  (cytosol)
   Genes: WP_040736330.1

7. Glyceraldehyde-3-phosphate dehydrogenase, EC 1.2.1.59
   Glyceraldehyde 3-phosphate + NAD+ + Phosphate <=> 3-Phospho-D-glyceroyl phosphate + H+ + NADH  (cytosol)
   Genes: WP_040736334.1

8. Phosphoglycerate kinase, EC 2.7.2.3
   3-Phospho-D-glycerate + ATP <=> 3-Phospho-D-glyceroyl phosphate + ADP  (cytosol)
   Genes: WP_040736332.1

9. Fructose-bisphosphatase, EC 3.1.3.11
   D-Fructose 1,6-bisphosphate + H2O => D-Fructose 6-phosphate + Phosphate  (cytosol)
   Genes: WP_040735091.1 or WP_040736452.1 or WP_040738658.1

10. Glucose-6-phosphate isomerase, EC 5.3.1.9
   D-Glucose 6-phosphate <=> D-Fructose 6-phosphate  (cytosol)
   Genes: WP_040739055.1

11. Glycine-cleavage complex, EC 1.8.1.4
   NAD+ + Dihydrolipolprotein => H+ + NADH + Lipoylprotein  (cytosol)
   Genes: WP_040732057.1 and WP_040742775.1

12. Hexokinase (D-glucose:ATP), EC 2.7.1.2
   ATP + D-Glucose => ADP + D-Glucose 6-phosphate + H+  (cytosol)
   Genes: WP_040733367.1 or WP_040739446.1 or WP_051187352.1 or WP_085998333.1

13. PEPCK re, EC 4.1.1.32
   GTP + Oxaloacetate => CO2 + GDP + Phosphoenolpyruvate  (cytosol)
   Genes: WP_040739888.1

14. Phosphoglycerate mutase, EC 5.4.2.12
   D-Glycerate 2-phosphate <=> 3-Phospho-D-glycerate  (cytosol)
   Genes: WP_040732872.1 or WP_040733236.1 or WP_040733428.1 or WP_040735409.1 or WP_040739445.1

15. 1,4-alpha-glucan branching enzyme (glycogen -> bglycogen), EC 2.4.1.18
   Glycogen => Branching glycogen  (cytosol)
   Genes: WP_051186368.1

16. Glycogen debranching enzyme (bglycogen -> glycogen), EC 2.4.1.18
   Branching glycogen => Glycogen  (cytosol)
   Genes: WP_040733585.1

17. Glycogen phosphorylase
   Glycogen + Phosphate => D-Glucose 1-phosphate  (cytosol)
   Genes: WP_040732388.1 or WP_051186368.1

18. Glucose-1-phosphate adenylyltransferase, EC 2.7.7.27
   ATP + D-Glucose 1-phosphate + H+ => ADPglucose + Diphosphate  (cytosol)
   Genes: WP_040738539.1 or WP_085998153.1

19. Glycogen synthase (ADPGlc), EC 2.4.1.21
   ADPglucose => ADP + Glycogen + H+  (cytosol)